A KEGG organism pathway
Organism: Kosakonia sacchari (Prokaryotes > Bacteria > Enterobacteria > Kosakonia)
The steps and any description are KEGG's general ones. This genome's genes are matched to them by orthology.

## Reaction sequence 1
(1) Malonyl-[acyl-carrier protein] => Malonyl-[acp] methyl ester. S-Adenosyl-L-methionine + Malonyl-[acyl-carrier protein] <=> S-Adenosyl-L-homocysteine + Malonyl-[acp] methyl ester (R09543, EC 2.1.1.197). Catalysed by malonyl-CoA O-methyltransferase: C813_07890.
(2) Malonyl-[acp] methyl ester => 3-Ketoglutaryl-[acp] methyl ester. Malonyl-[acp] methyl ester + Malonyl-[acyl-carrier protein] <=> 3-Ketoglutaryl-[acp] methyl ester + CO2 + Acyl-carrier protein (R10115, EC 2.3.1.179, 2.3.1.41). Catalysed by 3-oxoacyl-[acyl-carrier-protein] synthase I: C813_22945; 3-oxoacyl-[acyl-carrier-protein] synthase II: C813_05575, C813_10750.
(3) 3-Ketoglutaryl-[acp] methyl ester => 3-Hydroxyglutaryl-[acp] methyl ester. 3-Ketoglutaryl-[acp] methyl ester + NADPH + H+ <=> 3-Hydroxyglutaryl-[acp] methyl ester + NADP+ (R10116, EC 1.1.1.100). Catalysed by 3-oxoacyl-[acyl-carrier protein] reductase: fabG (C813_05590), C813_06045, C813_06525, C813_08835.
(4) 3-Hydroxyglutaryl-[acp] methyl ester => Enoylglutaryl-[acp] methyl ester. 3-Hydroxyglutaryl-[acp] methyl ester <=> Enoylglutaryl-[acp] methyl ester + H2O (R10117, EC 4.2.1.59). Catalysed by 3-hydroxyacyl-[acyl-carrier-protein] dehydratase: C813_10890.
(5) Enoylglutaryl-[acp] methyl ester => Glutaryl-[acp] methyl ester. Enoylglutaryl-[acp] methyl ester + NADPH + H+ <=> Glutaryl-[acp] methyl ester + NADP+ (R10118, EC 1.3.1.10). Catalysed by enoyl-[acyl-carrier protein] reductase I: C813_02550.
(6) Glutaryl-[acp] methyl ester => 3-Ketopimeloyl-[acp] methyl ester. Glutaryl-[acp] methyl ester + Malonyl-[acyl-carrier protein] <=> 3-Ketopimeloyl-[acp] methyl ester + CO2 + Acyl-carrier protein (R10119, EC 2.3.1.179, 2.3.1.41). Catalysed by 3-oxoacyl-[acyl-carrier-protein] synthase I: C813_22945; 3-oxoacyl-[acyl-carrier-protein] synthase II: C813_05575, C813_10750.
(7) 3-Ketopimeloyl-[acp] methyl ester => 3-Hydroxypimeloyl-[acp] methyl ester. 3-Ketopimeloyl-[acp] methyl ester + NADPH + H+ <=> 3-Hydroxypimeloyl-[acp] methyl ester + NADP+ (R10120, EC 1.1.1.100). Catalysed by 3-oxoacyl-[acyl-carrier protein] reductase: fabG, C813_06045, C813_06525, C813_08835.
(8) 3-Hydroxypimeloyl-[acp] methyl ester => Enoylpimeloyl-[acp] methyl ester. 3-Hydroxypimeloyl-[acp] methyl ester <=> Enoylpimeloyl-[acp] methyl ester + H2O (R10121, EC 4.2.1.59). Catalysed by 3-hydroxyacyl-[acyl-carrier-protein] dehydratase: C813_10890.
(9) Enoylpimeloyl-[acp] methyl ester => Pimeloyl-[acyl-carrier protein] methyl ester. Enoylpimeloyl-[acp] methyl ester + NADPH + H+ <=> Pimeloyl-[acyl-carrier protein] methyl ester + NADP+ (R10122, EC 1.3.1.10). Catalysed by enoyl-[acyl-carrier protein] reductase I: C813_02550.
(10) Pimeloyl-[acyl-carrier protein] methyl ester => Pimeloyl-[acyl-carrier protein]. Pimeloyl-[acyl-carrier protein] methyl ester + H2O <=> Pimeloyl-[acyl-carrier protein] + Methanol (R09725, EC 3.1.1.85). Catalysed by pimeloyl-[acyl-carrier protein] methyl ester esterase: C813_17155.

## Reaction sequence 2
(1) Pimeloyl-[acyl-carrier protein] => 8-Amino-7-oxononanoate. Pimeloyl-[acyl-carrier protein] + L-Alanine <=> 8-Amino-7-oxononanoate + Acyl-carrier protein + CO2 (R10124, EC 2.3.1.47). Catalysed by 8-amino-7-oxononanoate synthase: C813_07895.
(2) New starting compound: Pimeloyl-CoA => 8-Amino-7-oxononanoate. Pimeloyl-CoA + L-Alanine <=> 8-Amino-7-oxononanoate + CoA + CO2 (R03210, EC 2.3.1.47). Catalysed by 8-amino-7-oxononanoate synthase: C813_07895.
(3) 8-Amino-7-oxononanoate => 7,8-Diaminononanoate. S-Adenosyl-L-methionine + 8-Amino-7-oxononanoate <=> S-Adenosyl-4-methylthio-2-oxobutanoate + 7,8-Diaminononanoate (R03231, EC 2.6.1.62). Catalysed by adenosylmethionine---8-amino-7-oxononanoate aminotransferase: C813_07905.
(4) 7,8-Diaminononanoate => Dethiobiotin. ATP + 7,8-Diaminononanoate + CO2 <=> ADP + Orthophosphate + Dethiobiotin (R03182, EC 6.3.3.3). Catalysed by dethiobiotin synthetase: C813_04230, C813_07885.
(5) Dethiobiotin => Biotin. Dethiobiotin + Sulfur donor + 2 S-Adenosyl-L-methionine + 2 e- + 2 H+ <=> Biotin + 2 L-Methionine + 2 5'-Deoxyadenosine (R01078, EC 2.8.1.6). Catalysed by biotin synthase: C813_07900.

## Further reactions
- 8-Amino-7-(carboxyamino)nonanoate => Dethiobiotin. 8-Amino-7-(carboxyamino)nonanoate + ATP <=> Dethiobiotin + ADP + Orthophosphate (R12934, EC 6.3.3.3). Catalysed by dethiobiotin synthetase: C813_04230, C813_07885.
- Biotin => Biotinyl-5'-AMP. ATP + Biotin <=> Diphosphate + Biotinyl-5'-AMP (R01074, EC 6.3.4.15). Catalysed by BirA family transcriptional regulator, biotin operon repressor / biotin---[acetyl-CoA-carboxylase] ligase: C813_14255.
- Biotinyl-5'-AMP => Holo-[carboxylase]. Biotinyl-5'-AMP + Apo-[carboxylase] <=> AMP + Holo-[carboxylase] (R05145, EC 6.3.4.15). Catalysed by BirA family transcriptional regulator, biotin operon repressor / biotin---[acetyl-CoA-carboxylase] ligase: C813_14255.
- Biotin sulfoxide => Biotin. Biotin sulfoxide + NADPH + H+ <=> Biotin + NADP+ + H2O (R10127, EC 1.-.-.-). Catalysed by biotin/methionine sulfoxide reductase: C813_16405.

The pathway described above: Biotin metabolism - Kosakonia sacchari
KEGG pathway ksa00780
Class: Metabolism > Metabolism of cofactors and vitamins

## Modules complete in this genome
- Biotin biosynthesis, pimeloyl-ACP/CoA => biotin (M00123)
- Pimeloyl-ACP biosynthesis, BioC-BioH pathway, malonyl-ACP => pimeloyl-ACP (M00572)
